AGORA2 Enterococcus faecalis ERR2221251: Nucleotide interconversion
Organism: Enterococcus faecalis ERR2221251
62 reactions and 31 genes.

- 2,3-cyclic UMP(1-) + H2O -> 3-UMP(2-) + H+ in the cytosol. 2,3-Cyclic UMP 3-nucleotidohydrolase (EC 3.1.4.16), encoded by ERR2221251.contigs.RAST.CDS.672 or ERR2221251.contigs.RAST.CDS.876 or ERR2221251.contigs.RAST.CDS.529. MetaNetX MNXR34.
- 2,3-Cyclic CMP + H2O -> 3-cmp + H+ in the cytosol. 2,3-Cyclic CMP 3-nucleotidohydrolase (EC 3.1.4.16), encoded by ERR2221251.contigs.RAST.CDS.529 or ERR2221251.contigs.RAST.CDS.672 or ERR2221251.contigs.RAST.CDS.876. MetaNetX MNXR35.
- 2,3-Cyclic AMP + H2O -> 3-AMP(2-) + H+ in the cytosol. 2,3-Cyclic AMP 3-nucleotidohydrolase (EC 3.1.4.16), encoded by ERR2221251.contigs.RAST.CDS.529 or ERR2221251.contigs.RAST.CDS.672 or ERR2221251.contigs.RAST.CDS.876. MetaNetX MNXR36.
- 2,3-Cyclic GMP + H2O -> 3-GMP + H+ in the cytosol. 2,3-Cyclic GMP 3-nucleotidohydrolase (EC 3.1.4.16), encoded by ERR2221251.contigs.RAST.CDS.672 or ERR2221251.contigs.RAST.CDS.876 or ERR2221251.contigs.RAST.CDS.529. MetaNetX MNXR37.
- AMP + ATP <-> 2 ADP in the cytosol. Adenylate Kinase (EC 2.7.4.3), encoded by ERR2221251.contigs.RAST.CDS.568. Rhea 12976; KEGG R00127; MetaNetX MNXR95450.
- AMP + triphosphate(5-) <-> ADP + Diphosphate in the cytosol. adenylate kinase (Inorganic triphosphate) (EC 2.7.4.3), encoded by ERR2221251.contigs.RAST.CDS.568. MetaNetX MNXR480.
- ATP -> 3,5-cyclic AMP(1-) + Diphosphate in the cytosol. Adenylate Cyclase (EC 4.6.1.1), encoded by ERR2221251.contigs.RAST.CDS.1646 or ERR2221251.contigs.RAST.CDS.1646. Rhea 15392; KEGG R00089; MetaNetX MNXR95444.
- ADPribose + H2O -> AMP + 2 H+ + alpha-D-Ribose 5-phosphate in the cytosol. ADPribose Diphosphatase (EC 3.6.1.13), encoded by ERR2221251.contigs.RAST.CDS.1670. MetaNetX MNXR95480.
- H2O + adenosine 3,5-bismonophosphate(4-) -> AMP + phosphate in the cytosol. 3, 5-Bisphosphate Nucleotidase (EC 3.1.3.7, 3.1.3.97), no gene assigned. Rhea 10043; KEGG R00188; MetaNetX MNXR96321.
- ATP + Cytidine -> ADP + CMP + H+ in the cytosol. ATPcytidine 5-Phosphotransferase (EC 2.7.1.213, 2.7.1.48), encoded by ERR2221251.contigs.RAST.CDS.261. Rhea 24677; KEGG R00513; MetaNetX MNXR97041.
- Cytidine + GTP -> CMP + GDP + H+ in the cytosol. cytidine kinase (GTP) (EC 2.7.1.213, 2.7.1.48), encoded by ERR2221251.contigs.RAST.CDS.261. Rhea 28165; KEGG R00517; MetaNetX MNXR97042.
- ATP + CMP <-> ADP + CDP in the cytosol. Cytidylate Kinase (CMP) (EC 2.7.4.14, 2.7.4.25), encoded by ERR2221251.contigs.RAST.CDS.2588. Rhea 11603; KEGG R00512; MetaNetX MNXR97047.
- ATP + CDP <-> ADP + CTP in the cytosol. Nucleoside-Diphosphate Kinase (ATP:CDP) (EC 2.7.4.6), encoded by ERR2221251.contigs.RAST.CDS.232. Rhea 25240; KEGG R00570; MetaNetX MNXR101936.
- CTP + Reduced thioredoxin -> dCTP + H2O + Oxidized thioredoxin in the cytosol. ribonucleoside-triphosphate reductase (CTP) (EC 1.17.4.2), encoded by ERR2221251.contigs.RAST.CDS.1720. KEGG R02022; MetaNetX MNXR104076.
- ATP + dCDP <-> ADP + dCTP in the cytosol. Nucleoside-Diphosphate Kinase (ATP:dCDP) (EC 2.7.4.6), encoded by ERR2221251.contigs.RAST.CDS.232. Rhea 27681; KEGG R02326; MetaNetX MNXR101939.
- CDP + Reduced thioredoxin -> dCDP + H2O + Oxidized thioredoxin in the cytosol. Ribonucleoside-Diphosphate Reductase (CDP) (EC 1.17.4.1), encoded by ERR2221251.contigs.RAST.CDS.685 and ERR2221251.contigs.RAST.CDS.684 and (ERR2221251.contigs.RAST.CDS.2529 or ERR2221251.contigs.RAST.CDS.683). KEGG R02024; MetaNetX MNXR104064.
- ATP + dCMP <-> ADP + dCDP in the cytosol. Cytidylate Kinase (dCMP) (EC 2.7.4.13, 2.7.4.14, 2.7.4.25), encoded by ERR2221251.contigs.RAST.CDS.2588. Rhea 25097; KEGG R01665; MetaNetX MNXR97053.
- ATP + Deoxyuridine -> ADP + dUMP + H+ in the cytosol. Deoxyuridine Kinase (ATP:Deoxyuridine) (EC 2.7.1.145, 2.7.1.21), encoded by ERR2221251.contigs.RAST.CDS.2178. Rhea 28209; KEGG R02099; MetaNetX MNXR97817.
- dUMP + 5,10-Methylenetetrahydrofolate -> 7,8-Dihydrofolate + dTMP in the cytosol. Thymidylate Synthase (EC 2.1.1.45), encoded by ERR2221251.contigs.RAST.CDS.2616. KEGG R02101; MetaNetX MNXR104889.
- ATP + dTMP -> ADP + dTDP in the cytosol. DTMP Kinase (EC 2.7.4.12, 2.7.4.13, 2.7.4.9), encoded by ERR2221251.contigs.RAST.CDS.1730. Rhea 13520; KEGG R02094; MetaNetX MNXR97804.
- ATP + dTDP <-> ADP + dTTP in the cytosol. Nucleoside-Diphosphate Kinase (ATP:dTDP) (EC 2.7.4.6), encoded by ERR2221251.contigs.RAST.CDS.232. Rhea 27685; KEGG R02093; MetaNetX MNXR101937.
- Deoxyuridine + phosphate <-> 2-Deoxy-D-ribose 1-phosphate + uracil in the cytosol. Deoxyuridine Phosphorylase (EC 2.4.2.1, 2.4.2.2, 2.4.2.3, 2.4.2.4), encoded by (ERR2221251.contigs.RAST.CDS.607 or ERR2221251.contigs.RAST.CDS.606) or ERR2221251.contigs.RAST.CDS.617. Rhea 22827; KEGG R02484; MetaNetX MNXR97818.
- H2O + Inosine -> Hypoxanthine + D-ribose in the cytosol. Inosine hydrolase (EC 3.2.2.8), encoded by ERR2221251.contigs.RAST.CDS.1771. MetaNetX MNXR69281.
- H2O + Hypoxanthine + NAD+ -> H+ + NADH + Xanthine in the cytosol. hypoxanthine dehydrogenase (EC 1.17.1.4), encoded by ERR2221251.contigs.RAST.CDS.1556 or ERR2221251.contigs.RAST.CDS.1556. Rhea 24673; KEGG R01768; MetaNetX MNXR100747.
- phosphate + xanthosine <-> alpha-D-Ribose 1-phosphate + Xanthine in the cytosol. Purine-Nucleoside Phosphorylase (Xanthosine) (EC 2.4.2.-, 2.4.2.1), encoded by ERR2221251.contigs.RAST.CDS.607 or ERR2221251.contigs.RAST.CDS.606. Rhea 27641; KEGG R02297; MetaNetX MNXR103349.
- Adenosine + phosphate <-> Adenine + alpha-D-Ribose 1-phosphate in the cytosol. Purine-Nucleoside Phosphorylase (Adenosine) (EC 2.4.2.1), encoded by ERR2221251.contigs.RAST.CDS.606 or ERR2221251.contigs.RAST.CDS.607. Rhea 27645; KEGG R01561; MetaNetX MNXR103343.
- Adenine + H2O + H+ -> Hypoxanthine + Ammonium in the cytosol. adenine deaminase (EC 3.5.4.2), encoded by ERR2221251.contigs.RAST.CDS.2336. Rhea 23691; KEGG R01244; MetaNetX MNXR95443.
- ATP + GDP <-> ADP + GTP in the cytosol. Nucleoside-Diphosphate Kinase (ATP:GDP) (EC 2.7.4.6), encoded by ERR2221251.contigs.RAST.CDS.232. Rhea 27689; KEGG R00330; MetaNetX MNXR96119.
- ATP + UDP <-> ADP + UTP in the cytosol. Nucleoside-Diphosphate Kinase (ATP:UDP) (EC 2.7.4.6), encoded by ERR2221251.contigs.RAST.CDS.232. Rhea 25101; KEGG R00156; MetaNetX MNXR101935.
- ATP + Ammonium + UTP -> ADP + CTP + 2 H+ + phosphate in the cytosol. CTP Synthase (NH3) (EC 6.3.4.2), encoded by ERR2221251.contigs.RAST.CDS.2264. Rhea 16600; KEGG R00571; MetaNetX MNXR96944.
- Cytidine + UTP -> CMP + H+ + UDP in the cytosol. UTPcytidine 5-phosphotransferase (EC 2.7.1.48), encoded by ERR2221251.contigs.RAST.CDS.261. MetaNetX MNXR73672.
- Reduced thioredoxin + UTP -> dUTP + H2O + Oxidized thioredoxin in the cytosol. ribonucleoside-triphosphate reductase (UTP) (EC 1.17.4.2), encoded by ERR2221251.contigs.RAST.CDS.1720. KEGG R02023; MetaNetX MNXR104079.
- ATP + dUDP <-> ADP + dUTP in the cytosol. Nucleoside-Diphosphate Kinase (ATP:dUDP) (EC 2.7.4.6), encoded by ERR2221251.contigs.RAST.CDS.232. Rhea 28585; KEGG R02331; MetaNetX MNXR101938.
- AMP + H2O -> Adenosine + phosphate in the cytosol. 5-Nucleotidase (AMP) (EC 3.1.3.5), encoded by ERR2221251.contigs.RAST.CDS.529 or ERR2221251.contigs.RAST.CDS.672. Rhea 29378; KEGG R00183; MetaNetX MNXR102037.
- ADP + Reduced thioredoxin -> dADP + H2O + Oxidized thioredoxin in the cytosol. Ribonucleoside-Diphosphate Reductase (ADP) (EC 1.17.4.1), encoded by ERR2221251.contigs.RAST.CDS.684 and ERR2221251.contigs.RAST.CDS.685 and (ERR2221251.contigs.RAST.CDS.2529 or ERR2221251.contigs.RAST.CDS.683). KEGG R02017; MetaNetX MNXR104060.
- dATP + GMP <-> dADP + GDP in the cytosol. guanylate kinase (GMPdATP) (EC 2.7.4.8), encoded by ERR2221251.contigs.RAST.CDS.1579 or ERR2221251.contigs.RAST.CDS.1445. MetaNetX MNXR69139.
- ATP + dADP <-> ADP + dATP in the cytosol. Nucleoside-Diphosphate Kinase (ATP:dADP) (EC 2.7.4.6), encoded by ERR2221251.contigs.RAST.CDS.232. Rhea 27677; KEGG R01137; MetaNetX MNXR101940.
- ATP + dAMP(2-) <-> ADP + dADP in the cytosol. ATP:AMP Phosphotransferase Ec:2.7.4.11, encoded by ERR2221251.contigs.RAST.CDS.568. MetaNetX MNXR68634.
- GDP + Reduced thioredoxin -> dGDP + H2O + Oxidized thioredoxin in the cytosol. Ribonucleoside-Diphosphate Reductase (GDP) (EC 1.17.4.1), encoded by ERR2221251.contigs.RAST.CDS.684 and ERR2221251.contigs.RAST.CDS.685 and (ERR2221251.contigs.RAST.CDS.683 or ERR2221251.contigs.RAST.CDS.2529). KEGG R02019; MetaNetX MNXR104062.
- ATP + dGMP <-> ADP + dGDP in the cytosol. Deoxyguanylate Kinase (dGMP:ATP) (EC 2.7.4.12, 2.7.4.13, 2.7.4.8), encoded by ERR2221251.contigs.RAST.CDS.1579 or ERR2221251.contigs.RAST.CDS.1445. Rhea 12700; KEGG R02090; MetaNetX MNXR97320.
- ATP + dGDP <-> ADP + dGTP in the cytosol. Nucleoside-Diphosphate Kinase (ATP:dGDP) (EC 2.7.4.6), encoded by ERR2221251.contigs.RAST.CDS.232. Rhea 27693; KEGG R01857; MetaNetX MNXR96118.
- Reduced thioredoxin + UDP -> dUDP + H2O + Oxidized thioredoxin in the cytosol. Ribonucleoside-Diphosphate Reductase (UDP) (EC 1.17.4.1), encoded by ERR2221251.contigs.RAST.CDS.685 and ERR2221251.contigs.RAST.CDS.684 and (ERR2221251.contigs.RAST.CDS.683 or ERR2221251.contigs.RAST.CDS.2529). KEGG R02018; MetaNetX MNXR104066.
- ATP + Reduced thioredoxin -> dATP + H2O + Oxidized thioredoxin in the cytosol. ribonucleoside-triphosphate reductase (ATP) (EC 1.17.4.2), encoded by ERR2221251.contigs.RAST.CDS.1720. KEGG R02014; MetaNetX MNXR104070.
- GTP + Reduced thioredoxin -> dGTP + H2O + Oxidized thioredoxin in the cytosol. ribonucleoside-triphosphate reductase (GTP) (EC 1.17.4.2), encoded by ERR2221251.contigs.RAST.CDS.1720. KEGG R02020; MetaNetX MNXR104073.
- ATP + Thymidine -> ADP + dTMP + H+ in the cytosol. Thymidine Kinase (ATP:Thymidine) (EC 2.7.1.145, 2.7.1.21), encoded by ERR2221251.contigs.RAST.CDS.2178. KEGG R01567; MetaNetX MNXR104885.
- ATP + UMP -> ADP + UDP in the cytosol. uridylate kinase (UMP) (EC 2.7.4.22), no gene assigned.
- L-aspartate + GTP + IMP -> N6-(1,2-Dicarboxyethyl)-AMP + GDP + 2 H+ + phosphate in the cytosol. Adenylosuccinate Synthase (EC 6.3.4.4), encoded by ERR2221251.contigs.RAST.CDS.486. Rhea 15756; KEGG R01135; MetaNetX MNXR95495.
- Cytidine + ITP(3-) -> CMP + H+ + IDP(3-) in the cytosol. ITPcytidine 5-phosphotransferase (EC 2.7.4.14), encoded by ERR2221251.contigs.RAST.CDS.2588. MetaNetX MNXR73711.
- ATP + IDP(3-) <-> ADP + ITP(3-) in the cytosol. Nucleoside-Diphosphate Kinase (ATP:IDP) (EC 2.7.4.6), encoded by ERR2221251.contigs.RAST.CDS.232. Rhea 30350; KEGG R00722; MetaNetX MNXR101941.
- 2-deoxyadenosine + H2O + H+ -> Deoxyinosine + Ammonium in the cytosol. Deoxyadenosine Deaminase (EC 3.5.4.4), encoded by ERR2221251.contigs.RAST.CDS.619. Rhea 28193; KEGG R02556; MetaNetX MNXR97076.
- ATP + 2-deoxyadenosine -> ADP + dAMP(2-) + H+ in the cytosol. Deoxyadenosine Kinase (EC 2.7.1.145, 2.7.1.74, 2.7.1.76), encoded by ERR2221251.contigs.RAST.CDS.1050 and ERR2221251.contigs.RAST.CDS.1050. Rhea 23455; KEGG R02089; MetaNetX MNXR97079.
- dAMP(2-) + H2O -> 2-deoxyadenosine + phosphate in the cytosol. 5-Nucleotidase (dAMP) (EC 3.1.3.5, 3.1.3.89), encoded by ERR2221251.contigs.RAST.CDS.529 or ERR2221251.contigs.RAST.CDS.672. Rhea 29374; KEGG R02088; MetaNetX MNXR102036.
- ATP + GMP <-> ADP + GDP in the cytosol. Guanylate Kinase (GMP:ATP) (EC 2.7.4.8), encoded by ERR2221251.contigs.RAST.CDS.1579 or ERR2221251.contigs.RAST.CDS.1445. Rhea 20783; KEGG R00332; MetaNetX MNXR100144.
- GMP + 2 H+ + NADPH -> IMP + NADP+ + Ammonium in the cytosol. GMP Reductase (EC 1.7.1.7), encoded by ERR2221251.contigs.RAST.CDS.2096. Rhea 17188; KEGG R01134; MetaNetX MNXR100382.
- H2O + IMP + NAD+ -> H+ + NADH + Xanthosine 5-phosphate in the cytosol. IMP Dehydrogenase (EC 1.1.1.205), encoded by ERR2221251.contigs.RAST.CDS.433. Rhea 11711; KEGG R01130; MetaNetX MNXR100830.
- ATP + L-glutamine + H2O + Xanthosine 5-phosphate -> AMP + L-glutamate + GMP + 2 H+ + Diphosphate in the cytosol. GMP Synthase (EC 6.3.5.2), no gene assigned. Rhea 11683; KEGG R01231; MetaNetX MNXR100384.
- GMP + H2O -> Guanosine + phosphate in the cytosol. 5-Nucleotidase (GMP) (EC 3.1.3.5), encoded by ERR2221251.contigs.RAST.CDS.672 or ERR2221251.contigs.RAST.CDS.529. Rhea 27717; KEGG R01227; MetaNetX MNXR100381.
- Guanosine + H2O -> Guanine + D-ribose in the cytosol. Guanosine ribohydrolase (EC 3.2.2.1), encoded by ERR2221251.contigs.RAST.CDS.1771. MetaNetX MNXR69180.
- H2O + Xanthosine 5-phosphate -> phosphate + xanthosine in the cytosol. 5-Nucleotidase (XMP) (EC 3.1.3.5), encoded by ERR2221251.contigs.RAST.CDS.672 or ERR2221251.contigs.RAST.CDS.529. Rhea 28533; KEGG R02719; MetaNetX MNXR102029.
- H2O + xanthosine -> D-ribose + Xanthine in the cytosol. Xanthosine hydrolase (EC 3.2.2.8), encoded by ERR2221251.contigs.RAST.CDS.1771. MetaNetX MNXR70077.
- dGMP + H2O -> Deoxyguanosine + phosphate in the cytosol. 5-Nucleotidase (dGMP) (EC 3.1.3.5, 3.1.3.89), encoded by ERR2221251.contigs.RAST.CDS.672 or ERR2221251.contigs.RAST.CDS.529. Rhea 29382; KEGG R01968; MetaNetX MNXR102038.
- ATP + Deoxyguanosine -> ADP + dGMP + H+ in the cytosol. ATP:Deoxyguanosine 5-Phosphotransferase (EC 2.7.1.113), encoded by ERR2221251.contigs.RAST.CDS.1050 and ERR2221251.contigs.RAST.CDS.1050. MetaNetX MNXR1527.